Pectin degradation in Mesorhizobium australicum WSM2073

Class: Glycan metabolism. Proteins placed by automatic annotation (unreviewed entries).

Sub-pathway: 2-dehydro-3-deoxy-D-gluconate from pectin
Step 4 of 5: 5-dehydro-4-deoxy-D-glucuronate isomerase (EC 5.3.1.17). Genes: kduI (Mesau_01236, L0KGQ7)
  5-dehydro-4-deoxy-D-glucuronate = 3-deoxy-D-glycero-2,5-hexodiulosonate [RHEA:23896]
